One subsystem of EMBL GEMs Listeria monocytogenes EGD e, a genome-scale metabolic model of Listeria monocytogenes EGD e: 9 reactions and 8 genes.
The model file names no subsystems; reactions are grouped by the subsystem or pathway that their identifiers have in BiGG, VMH, KEGG or MetaCyc, so a group may be only a fragment of its pathway.

- Acetate + ATP ⇌ Acetyl phosphate + ADP in the cytosol. Acetate kinase (EC 2.7.2.15), encoded by NP_465106.1.
- Acetyl-CoA + Phosphate ⇌ Acetyl phosphate + CoA in the cytosol. Phosphotransacetylase (EC 2.3.1.8), encoded by NP_465627.1.
- Ethanol + NAD+ ⇌ Acetaldehyde + H+ + NADH in the cytosol. Alcohol dehydrogenase (ethanol) (EC 1.1.1.71), encoded by NP_464696.1.
- Acetaldehyde + CoA + NAD+ ⇌ Acetyl-CoA + H+ + NADH in the cytosol. Acetaldehyde dehydrogenase (acetylating) (EC 1.2.1.10), encoded by NP_464704.1 or NP_465159.1.
- Acetate + Succinyl-CoA ⇌ Acetyl-CoA + Succinate in the cytosol. Succinyl-CoA:acetate CoA transferase (EC 2.8.3.18), no gene assigned.
- Acetol + H+ + NADPH → (S)-Propane-1,2-diol + NADP+ in the cytosol. Aldose reductase (acetol), encoded by NP_464691.1.
- Reduced glutathione + D-Lactaldehyde + NAD+ ⇌ H+ + (R)-S-Lactoylglutathione + NADH in the cytosol. D-Lactaldehyde NAD+ oxidoreductase (glutathione-formylating), no gene assigned.
- CoA + Pyruvate → Acetyl-CoA + Formate in the cytosol. Pyruvate formate lyase (EC 2.3.1.54), encoded by NP_464931.1.
- H+ + H2O + 1.5 O2 + Phosphate + Pyruvate → Acetyl phosphate + CO2 + 2 Hydrogen peroxide in the cytosol. Pyruvate Oxidase (2), encoded by NP_464249.1.

Genes: NP_464704.1, NP_465159.1, NP_465106.1, NP_464696.1, NP_464691.1, NP_464931.1, NP_464249.1, NP_465627.1

Subsystem: Pyruvate metabolism